Target: A0A8I6AE14
Organism: Rattus norvegicus (translated from human by orthology)
Evidence: text mining, prediction, high-throughput screens or automatic expansion of pathway diagrams; not curated as such by hand
Identifier: A0A8I6AE14

Text-mined or predicted regulation:
- Transcription factors without a cited paper, each regulates transcription of A0A8I6AE14: A0A8I5ZMQ8, Ets1, Hnf4a, Tfap2c [PAZAR, DoRothEA confidence D]